Organism: Papillibacter cinnamivorans DSM 12816. Proteins placed by automatic annotation (unreviewed entries).

Sub-pathway: CTP from cytidine
Step 1 of 3: uridine/cytidine kinase (EC 2.7.1.48). Genes: SAMN02745168_1370 (A0A1W2A0H1)
  uridine + ATP = UMP + ADP + H(+) [RHEA:16825]
  cytidine + ATP = CMP + ADP + H(+) [RHEA:24674]

Pathway: CTP biosynthesis via salvage pathway (pyrimidine metabolism) in Papillibacter cinnamivorans DSM 12816.
